Cardiac conduction

Organism: Canis familiaris
Source: Reactome R-CFA-5576891; GO: cardiac conduction (GO:0061337)

Inferred computationally, by protein orthology, from the curated human pathway; names of forms and residue numbers follow that pathway's proteins.

Evidence (PubMed): 26140724, 19808464, 21357845

Part of: Muscle contraction
Child pathways:
- Phase 0 - rapid depolarisation (followed by: Phase 1 - inactivation of fast Na+ channels)
- Phase 1 - inactivation of fast Na+ channels (followed by: Phase 2 - plateau phase)
- Phase 2 - plateau phase (followed by: Phase 3 - rapid repolarisation)
- Phase 3 - rapid repolarisation (followed by: Phase 4 - resting membrane potential)
- Phase 4 - resting membrane potential (followed by: Phase 0 - rapid depolarisation)
- Ion homeostasis
- Physiological factors

Participating genes (sub-pathways included) (87): A0A8I3PNY6, A0A8I3PYI8, ABCC9, ASPH, ATP1A1, ATP1A3, ATP1A4, ATP1B1, ATP1B2, ATP1B3, ATP2A1, ATP2A2, ATP2A3, ATP2B1, ATP2B2, ATP2B3, ATP2B4, CACNA1C, CACNA2D2, CACNB1, CACNB2, CACNG4, CACNG6, CACNG7, CACNG8, CAMK2A, CAMK2B, CAMK2G, CES1, CLIC2, CORIN, FXYD1, FXYD2, FXYD3, FXYD4, FXYD6, FXYD7, ITPR1, ITPR2, ITPR3, KCNA5, KCND1, KCND2, KCND3, KCNE2, KCNE3, KCNE4, KCNE5, KCNH2, KCNIP1, KCNIP2, KCNIP4, KCNJ11, KCNJ12, KCNJ14, KCNJ2, KCNK1, KCNK10, KCNK12, KCNK13, KCNK15, KCNK16, KCNK17, KCNK18, KCNK3, KCNK4, KCNK5, KCNK6, KCNK7, KCNK9, LOC119880472, MME, NOS1, NPPA, NPPC, NPR1, NPR2, PLN, RYR1, RYR2, RYR3, SLC8A2, SLC8A3, SRI, STIM1, TRDN, TRPC1